Pentose phosphate pathway in Streptomyces triticiradicis

Class: Carbohydrate degradation. Proteins placed by automatic annotation (unreviewed entries).

Sub-pathway: D-glyceraldehyde 3-phosphate and beta-D-fructose 6-phosphate from D-ribose 5-phosphate and D-xylulose 5-phosphate (non-oxidative stage)
Step 2 of 3: transaldolase (EC 2.2.1.2). Genes: tal (F8144_22900, A0A7J5DCI5), tal (F8144_17815, A0A7J5DEF4)
  D-sedoheptulose 7-phosphate + D-glyceraldehyde 3-phosphate = D-erythrose 4-phosphate + beta-D-fructose 6-phosphate [RHEA:17053]

Sub-pathway: D-ribulose 5-phosphate from D-glucose 6-phosphate (oxidative stage)
Step 1 of 3: glucose-6-phosphate dehydrogenase (NADP(+)) (EC 1.1.1.49); glucose-6-phosphate dehydrogenase [NAD(P)(+)] (EC 1.1.1.363). Genes: zwf (F8144_40725, A0A7J5D5J5), zwf (F8144_22905, A0A7J5DCJ4), zwf (F8144_17810, A0A7J5DFB3)
  D-glucose 6-phosphate + NADP(+) = 6-phospho-D-glucono-1,5-lactone + NADPH + H(+) [RHEA:15841]
Step 2 of 3: 6-phosphogluconolactonase (EC 3.1.1.31). Genes: pgl (F8144_17800, A0A7J5DEG2)
  6-phospho-D-glucono-1,5-lactone + H2O = 6-phospho-D-gluconate + H(+) [RHEA:12556]
Step 3 of 3: phosphogluconate dehydrogenase (NADP(+)-dependent, decarboxylating) (EC 1.1.1.44). Genes: gndA (F8144_41375, A0A7J5D3N6), gndA (F8144_37395, A0A7J5D4F9)
  6-phospho-D-gluconate + NADP(+) = D-ribulose 5-phosphate + CO2 + NADPH [RHEA:10116]
